Lipopolysaccharide biosynthesis - Geothrix oryzae
KEGG pathway gex00540
Organism: Geothrix oryzae (Prokaryotes > Bacteria > Acidobacteriota > Geothrix)
Genes are placed on KEGG's reference pathway by orthology. The organism may not use every step.
Only part of this genome's gene assignments is listed here.
Class: Metabolism > Glycan biosynthesis and metabolism

Lipopolysaccharide (LPS) is the major component of the outer membrane of Gram-negative bacteria consisting of three domains: a hydrophobic anchor called lipid A, a non-repeating core oligosaccharide (OS) and a repetitive glycan polymer called O-antigen or O-polysaccharide (O-PS). The enzymes for the biosynthesis of lipid A are well conserved among Gram-negative bacterial species. The core OS connecting lipid A with O-antigen is divided into inner and outer parts. Five core types, K-12 and R1-R4, are identified in Escherichia coli, with the common inner part composed of Kdo (ketodeoxyoctulosonic acid) and Hep (heptose) residues and the outer part made of various sugar residues. O-antigen is the most variable part used for serotyping of pathogenic Escherichia coli, where about 170 types are known. All three domains are involved in toxicity, pathogenicity, antimicrobial resistance and other activities.

KDO2-lipid A biosynthesis, Raetz pathway, LpxL-LpxM type (module M00060, partly present)
1. UDP-N-acetyl-alpha-D-glucosamine => UDP-3-O-(3-hydroxytetradecanoyl)-N-acetylglucosamine. (3R)-3-Hydroxytetradecanoyl-[acyl-carrier protein] + UDP-N-acetyl-alpha-D-glucosamine <=> Acyl-carrier protein + UDP-3-O-(3-hydroxytetradecanoyl)-N-acetylglucosamine (R04567, EC 2.3.1.129). Catalysed by UDP-N-acetylglucosamine acyltransferase: lpxA (GETHOR_12300).
2. UDP-3-O-(3-hydroxytetradecanoyl)-N-acetylglucosamine => UDP-3-O-(3-hydroxytetradecanoyl)-D-glucosamine. UDP-3-O-(3-hydroxytetradecanoyl)-N-acetylglucosamine + H2O <=> UDP-3-O-(3-hydroxytetradecanoyl)-D-glucosamine + Acetate (R04587, EC 3.5.1.108). Catalysed by UDP-3-O-[3-hydroxymyristoyl] N-acetylglucosamine deacetylase: lpxC (GETHOR_12650).
3. UDP-3-O-(3-hydroxytetradecanoyl)-D-glucosamine => UDP-2,3-bis(3-hydroxytetradecanoyl)glucosamine. UDP-3-O-(3-hydroxytetradecanoyl)-D-glucosamine + (3R)-3-Hydroxytetradecanoyl-[acyl-carrier protein] <=> UDP-2,3-bis(3-hydroxytetradecanoyl)glucosamine + Acyl-carrier protein (R04550, EC 2.3.1.191). Catalysed by UDP-3-O-[3-hydroxymyristoyl] glucosamine N-acyltransferase: lpxD (GETHOR_07760).
4. UDP-2,3-bis(3-hydroxytetradecanoyl)glucosamine => Lipid X. Reaction R04549.
5. UDP-2,3-bis(3-hydroxytetradecanoyl)glucosamine + Lipid X => Lipid A disaccharide. UDP-2,3-bis(3-hydroxytetradecanoyl)glucosamine + Lipid X <=> UDP + Lipid A disaccharide (R04606, EC 2.4.1.182). Catalysed by lipid-A-disaccharide synthase: lpxB (GETHOR_09140).
6. Lipid A disaccharide => 2,3,2'3'-Tetrakis(3-hydroxytetradecanoyl)-D-glucosaminyl-1,6-beta-D-glucosamine 1,4'-bisphosphate. ATP + Lipid A disaccharide <=> ADP + 2,3,2'3'-Tetrakis(3-hydroxytetradecanoyl)-D-glucosaminyl-1,6-beta-D-glucosamine 1,4'-bisphosphate (R04657, EC 2.7.1.130). Catalysed by tetraacyldisaccharide 4'-kinase: lpxK (GETHOR_10700).
7. 2,3,2'3'-Tetrakis(3-hydroxytetradecanoyl)-D-glucosaminyl-1,6-beta-D-glucosamine 1,4'-bisphosphate => 3-Deoxy-D-manno-octulosonyl-lipid IV(A). 2,3,2'3'-Tetrakis(3-hydroxytetradecanoyl)-D-glucosaminyl-1,6-beta-D-glucosamine 1,4'-bisphosphate + CMP-3-deoxy-D-manno-octulosonate <=> 3-Deoxy-D-manno-octulosonyl-lipid IV(A) + CMP (R04658, EC 2.4.99.12). Catalysed by 3-deoxy-D-manno-octulosonic-acid transferase: GETHOR_19620.
8. 3-Deoxy-D-manno-octulosonyl-lipid IV(A) => KDO2-lipid IVA. 3-Deoxy-D-manno-octulosonyl-lipid IV(A) + CMP-3-deoxy-D-manno-octulosonate <=> KDO2-lipid IVA + CMP (R05074, EC 2.4.99.13). Catalysed by 3-deoxy-D-manno-octulosonic-acid transferase: GETHOR_19620.
9. KDO2-lipid IVA => Lauroyl-KDO2-lipid IV(A). Dodecanoyl-[acyl-carrier protein] + KDO2-lipid IVA <=> Lauroyl-KDO2-lipid IV(A) + Acyl-carrier protein (R05146, EC 2.3.1.241). Catalysed by Kdo2-lipid IVA lauroyltransferase/acyltransferase: GETHOR_05330, GETHOR_27690.
10. Lauroyl-KDO2-lipid IV(A) => KDO2-lipid A. Reaction R05075.

Further reactions
  3-Deoxy-D-manno-octulosonyl-lipid IV(A) => 4-O-Phospho-alpha-Kdo-(2->6)-lipid IVA. 3-Deoxy-D-manno-octulosonyl-lipid IV(A) + ATP <=> 4-O-Phospho-alpha-Kdo-(2->6)-lipid IVA + ADP (R09767, EC 2.7.1.166). Catalysed by 3-deoxy-D-manno-octulosonic acid kinase: GETHOR_16120.
  Octadecanoyl-[acyl-carrier protein] + H. pylori KDO2-lipid IVA <=> Stearoyl-KDO2-lipid IVA + Acyl-carrier protein (R12193, EC 2.3.1.-). Catalysed by Kdo2-lipid IVA lauroyltransferase/acyltransferase: GETHOR_05330, GETHOR_27690.
  3-Deoxy-D-manno-octulosonyl-lipid IV(A) + CMP-3-deoxy-D-manno-octulosonate <=> Di[3-deoxy-D-manno-octulosonyl]-lipid IV(A) + CMP (R06285, EC 2.4.99.13). Catalysed by 3-deoxy-D-manno-octulosonic-acid transferase: GETHOR_19620.

Other genes on the map
  GETHOR_13560: hypothetical protein [K02843; EC 2.4.99.24]
  waaF (GETHOR_21230): ADP-heptose--LPS heptosyltransferase II [K02843; EC 2.4.99.24]
